Organism: Lactuca sativa
Source: MapMan bin assignment (PLAZA 5.0)

Spermidine hydroxycinnamoyl transferase (2):
Lsat_1_v5_gn_5_83361, Lsat_1_v5_gn_8_71541

N-acetyltransferase (1):
Lsat_1_v5_gn_8_20401

MapMan bin: Polyamine metabolism > polyamine conjugation
Identifier: 8.4
Parent bin: Polyamine metabolism
Child terms with annotated genes: Polyamine metabolism > polyamine conjugation > spermidine hydroxycinnamoyl transferase (2); Polyamine metabolism > polyamine conjugation > polyamine N-acetyltransferase (NATA) (1)
